Methane metabolism in unclassified Parabacteroides (metagenomic species pangenome msp_0694)
Subsystem of Gut microbiome atlas model msp_0694, a genome-scale metabolic model of unclassified Parabacteroides (metagenomic species pangenome msp_0694). It holds 5 reactions.
The model file names no subsystems; reactions are grouped by the subsystem or pathway that their identifiers have in BiGG, VMH, KEGG or MetaCyc, so a group may be only a fragment of its pathway.

1. rxn03644, EC 5.-.-.-
   D-arabino-6-Phospho-hex-3-ulose <=> D-fructose-6-phosphate  (cytosol)

2. ATP:D-fructose-6-phosphate 1-phosphotransferase, EC 2.7.1.11
   ATP + D-fructose-6-phosphate => ADP + D-fructose-1,6-bisphosphate  (cytosol)

3. D-Fructose-1,6-bisphosphate 1-phosphohydrolase, EC 3.1.3.11
   H2O + D-fructose-1,6-bisphosphate => Phosphate + H+ + D-fructose-6-phosphate  (cytosol)

4. D-Fructose-1,6-bisphosphate D-glyceraldehyde-3-phosphate-lyase, EC 4.1.2.13
   D-fructose-1,6-bisphosphate <=> Glycerone-phosphate + Glyceraldehyde3-phosphate  (cytosol)

5. rxn07849, EC 1.2.99.5
   H2O + Formylmethanofuran <=> Formate + Methanofuran  (cytosol)